Cell cycle organisation > DNA replication > elongation > DNA-tracking platform > PCNA sliding clamp loader complex
Aegilops tauschii, MapMan bin assignment (PLAZA 5.0)

Identifier: 13.2.3.4.2
Parent bin: Cell cycle organisation > DNA replication > elongation > DNA-tracking platform
Child terms with annotated genes: Cell cycle organisation > DNA replication > elongation > DNA-tracking platform > PCNA sliding clamp loader complex > component RFC1 (1); Cell cycle organisation > DNA replication > elongation > DNA-tracking platform > PCNA sliding clamp loader complex > component RFC2 (1); Cell cycle organisation > DNA replication > elongation > DNA-tracking platform > PCNA sliding clamp loader complex > component RFC3 (1); Cell cycle organisation > DNA replication > elongation > DNA-tracking platform > PCNA sliding clamp loader complex > component RFC4 (1); Cell cycle organisation > DNA replication > elongation > DNA-tracking platform > PCNA sliding clamp loader complex > component RFC5 (2)

Cell cycle organisation > DNA replication > elongation > DNA-tracking platform > PCNA sliding clamp loader complex > component RFC1 (1):
- AET7Gv20944400

Cell cycle organisation > DNA replication > elongation > DNA-tracking platform > PCNA sliding clamp loader complex > component RFC2 (1):
AET2Gv20892400

Cell cycle organisation > DNA replication > elongation > DNA-tracking platform > PCNA sliding clamp loader complex > component RFC3 (1):
AET5Gv20997400

Cell cycle organisation > DNA replication > elongation > DNA-tracking platform > PCNA sliding clamp loader complex > component RFC4 (1):
- AET5Gv20326600

Cell cycle organisation > DNA replication > elongation > DNA-tracking platform > PCNA sliding clamp loader complex > component RFC5 (2):
- AET2Gv20964000
- AET6Gv20793500
